Organism: Trochodendron aralioides
Source: MapMan bin assignment (PLAZA 5.0)

Genes assigned to this bin (4):
TAR362G0096, TAR626G1033, TAR627G0673, TAR629G0376

MapMan bin: Lipid metabolism > lipid droplet-associated activities > lipid droplet biogenesis factor (SEIPIN)
Identifier: 5.9.1
Parent bin: Lipid metabolism > lipid droplet-associated activities
